L-arginine biosynthesis in Nocardioides scoriae

Class: Amino-acid biosynthesis. Proteins placed by automatic annotation (unreviewed entries).

Sub-pathway: N(2)-acetyl-L-ornithine from L-glutamate
Step 1 of 4: amino-acid N-acetyltransferase (EC 2.3.1.1); glutamate N-acetyltransferase (EC 2.3.1.35). Genes: argJ (SAMN04488570_1174, A0A1H1PLK7)
  L-glutamate + acetyl-CoA = N-acetyl-L-glutamate + CoA + H(+) [RHEA:24292]
  N(2)-acetyl-L-ornithine + L-glutamate = N-acetyl-L-glutamate + L-ornithine [RHEA:15349]
Step 2 of 4: acetylglutamate kinase (EC 2.7.2.8). Genes: argB (SAMN04488570_1173, A0A1H1PME2)
  N-acetyl-L-glutamate + ATP = N-acetyl-L-glutamyl 5-phosphate + ADP [RHEA:14629]
Step 3 of 4: N-acetyl-gamma-glutamyl-phosphate reductase (EC 1.2.1.38). Genes: argC (SAMN04488570_1176, A0A1H1PL66)
  N-acetyl-L-glutamate 5-semialdehyde + phosphate + NADP(+) = N-acetyl-L-glutamyl 5-phosphate + NADPH + H(+) [RHEA:21588]
Step 4 of 4: acetylornithine transaminase (EC 2.6.1.11). Genes: argD (SAMN04488570_1172, A0A1H1PL36)
  N(2)-acetyl-L-ornithine + 2-oxoglutarate = N-acetyl-L-glutamate 5-semialdehyde + L-glutamate [RHEA:18049]

Sub-pathway: carbamoyl phosphate from bicarbonate
Step 1 of 1: carbamoyl-phosphate synthase (glutamine-hydrolyzing) (EC 6.3.5.5). Genes: carA (SAMN04488570_1222, A0A1H1PSH9)
  hydrogencarbonate + L-glutamine + 2 ATP + H2O = carbamoyl phosphate + L-glutamate + 2 ADP + phosphate + 2 H(+) [RHEA:18633]
  L-glutamine + H2O = L-glutamate + NH4(+) [RHEA:15889]
Step 1 of 1: carbamoyl-phosphate synthase (glutamine-hydrolyzing) (EC 6.3.5.5); carbamoyl-phosphate synthase (ammonia) (EC 6.3.4.16). Genes: carB (SAMN04488570_1221, A0A1H1PSG6)
  hydrogencarbonate + L-glutamine + 2 ATP + H2O = carbamoyl phosphate + L-glutamate + 2 ADP + phosphate + 2 H(+) [RHEA:18633]
  hydrogencarbonate + NH4(+) + 2 ATP = carbamoyl phosphate + 2 ADP + phosphate + 2 H(+) [RHEA:18029]

Sub-pathway: L-arginine from L-ornithine and carbamoyl phosphate
Step 2 of 3: argininosuccinate synthase (EC 6.3.4.5). Genes: argG (SAMN04488570_1169, A0A1H1PKM1)
  L-citrulline + L-aspartate + ATP = 2-(N(omega)-L-arginino)succinate + AMP + diphosphate + H(+) [RHEA:10932]
Step 3 of 3: argininosuccinate lyase (EC 4.3.2.1). Genes: argH (SAMN04488570_1165, A0A1H1PJY5)
  2-(N(omega)-L-arginino)succinate = fumarate + L-arginine [RHEA:24020]

Not placed at a step:
Other members. Genes: argR (SAMN04488570_1170, A0A1H1PKH2)
